Organism: Rattus norvegicus

Inferred computationally, by protein orthology, from the curated human pathway; names of forms and residue numbers follow that pathway's proteins.

Steps (the source gives no order):

1. APAF1:CYCS binds APIP
Inputs: APAF1:ATP:CYCS heptamer:CASP9 + APIP
Outputs: APAF1:CYCS:ATP:APIP
Takes place in: cytosol
Where:
  APAF1:ATP:CYCS heptamer:CASP9 = complex of 4 CASP9(1-416), 7 APAF1:ATP:CYCS
  APAF1:ATP:CYCS = complex of APAF1:ATP, Homologues of CYCS
  APAF1:ATP = complex of ATP, APAF1
  Homologues of CYCS = any of D3ZXV2, Cycsl2, CYCS
  APAF1:CYCS:ATP:APIP = complex of APAF1:ATP:CYCS heptamer:CASP9, APIP
References, PMID: 24367089, 17086211, 15240811, 15262985
Follows, from another pathway: CYCS:APAF1 binds procaspase-9

2. XIAP binds CASP9
Inputs: 2 XIAP + Apoptosome
Outputs: XIAP:apoptosome
Takes place in: cytosol
Inhibitors (-): DIABLO dimer
Where:
  Apoptosome = complex of 7 APAF1:CYCS, 2 Cleaved Caspase-9
  APAF1:CYCS = complex of APAF1, Homologues of CYCS
  Cleaved Caspase-9 = complex of CASP9(?-315), CASP9(331-416)
  XIAP:apoptosome = complex of 2 XIAP, Apoptosome
  DIABLO dimer = complex of 2 Diablol1
References, PMID: 12620238, 11230124, 11242052
Follows, from another pathway: Cleavage of Procaspase‑9 to caspase‑9

3. CASP9 is phosphorylated at T412
Inputs: ATP + APAF1:ATP:CYCS heptamer:CASP9
Outputs: APAF1:ATP:CYCS heptamer:p-T412-CASP9 + ADP
Takes place in: cytosol
Catalysed by: p-ERK dimer, protein serine/threonine kinase activity (EC 2.7.11.-)
Where:
  APAF1:ATP:CYCS heptamer:p-T412-CASP9 = complex of 7 APAF1:ATP:CYCS, 4 phospho-Casp9 {O-phospho-L-threonine at 412}
  p-ERK dimer = any of p-T202, Y204 MAPK3 dimer, p-T185,Y187 MAPK1 dimer
  p-T202, Y204 MAPK3 dimer = complex of 2 p-T202,Y204-MAPK3 (Mapk3)
  p-T202,Y204-MAPK3 (Mapk3): with O-phospho-L-threonine at 202, O4'-phospho-L-tyrosine at 204
  p-T185,Y187 MAPK1 dimer = complex of 2 p-T185,Y187-MAPK1 (Mapk1)
  p-T185,Y187-MAPK1 (Mapk1): with O-phospho-L-threonine at 185, O4'-phospho-L-tyrosine at 187
References, PMID: 18083711, 19016842, 12792650, 17466630

4. APAF1 binds AVEN
Inputs: APAF1:ADP + A0A8I6AHX5
Outputs: APAF1:AVEN
Takes place in: cytosol
Where:
  APAF1:ADP = complex of APAF1, ADP
  APAF1:AVEN = complex of APAF1:ADP, A0A8I6AHX5
References, PMID: 10949025, 22388353

Members (11): A0A8I6AHX5, Apaf1, Apip, Casp9, Cycs, Cycsl2, D3ZXV2, Diablol1, Mapk1, Mapk3, Xiap

These steps make up the pathway: Regulation of the apoptosome activity
Reactome R-RNO-9627069

Part of: Formation of apoptosome

References, PMID: 28192157, 20844150